RNA degradation - Caloenas nicobarica (Nicobar pigeon)
KEGG pathway cnic03018
Organism: Caloenas nicobarica (Nicobar pigeon) (Eukaryotes > Animals > Birds > other Neoaves)
Genes are placed on KEGG's reference pathway by orthology. The organism may not use every step.
Only part of this genome's gene assignments is listed here.
Class: Genetic Information Processing > Folding, sorting and degradation

[Interactions and regulation (reference wiring, genes placed by orthology)]
  PABPC1/PABPC1L/PABPC4 binds BTG1 group (BTG1, TOB1, BTG2, BTG4, TOB2, 135993121 [TOB]).
  PABPC1/PABPC1L/PABPC4 activates CNOT7/CNOT8.

[Genes]
  PFKP (135984711): 6-phosphofructokinase 1 [K00850; EC 2.7.1.11]
  PFKL (135991233): 6-phosphofructokinase 1 [K00850; EC 2.7.1.11]
  PFKM (136000594): 6-phosphofructokinase 1 [K00850; EC 2.7.1.11]
  PNPT1 (135987491): polyribonucleotide nucleotidyltransferase [K00962; EC 2.7.7.8]
  PNLDC1 (135987189): poly(A)-specific ribonuclease [K01148; EC 3.1.13.4]
  PARN (135994193): poly(A)-specific ribonuclease [K01148; EC 3.1.13.4]
  ENO1 (135997422): enolase 1/2/3 [K01689; EC 4.2.1.11]
  ENO3 (135999910): enolase 1/2/3 [K01689; EC 4.2.1.11]
  ENO2 (135999917): enolase 1/2/3 [K01689; EC 4.2.1.11]
  TENT4A (135985906): non-canonical poly(A) RNA polymerase PAPD5/7 [K03514; EC 2.7.7.19]
  TENT4B (135991959): non-canonical poly(A) RNA polymerase PAPD5/7 [K03514; EC 2.7.7.19]
  EXOSC9 (135988139): exosome complex component RRP45 [K03678]
  EXOSC2 (135996564): exosome complex component RRP4 [K03679]
  HSPA9 (135993798): molecular chaperone DnaK [K04043]
  HSPD1 (135990572): chaperonin GroEL [K04077; EC 5.6.1.7]
  EXOSC1 (135990774): exosome complex component CSL4 [K07573]
  CNOT4 (135987497): CCR4-NOT transcription complex subunit 4 [K10643; EC 2.3.2.27]
  EXOSC4 (135985424): exosome complex component RRP41 [K11600]
  PAN2 (136000428): PAB-dependent poly(A)-specific ribonuclease subunit 2 [K12571; EC 3.1.13.4]
  CNOT3 (136002774): CCR4-NOT transcription complex subunit 3 [K12580]
  CNOT7 (135988200): CCR4-NOT transcription complex subunit 7/8 [K12581]
  CNOT8 (135993926): CCR4-NOT transcription complex subunit 7/8 [K12581]
  DCPS (135998818): m7GpppX diphosphatase [K12584; EC 3.6.1.59]
  DIS3 (135993343): exosome complex exonuclease DIS3/RRP44 [K12585; EC 3.1.13.-]
  EXOSC8 (135989061): exosome complex component RRP43 [K12586]
  EXOSC6 (135992112): exosome complex component MTR3 [K12587]
  EXOSC7 (135985867): exosome complex component RRP42 [K12589]
  EXOSC5 (136001028): exosome complex component RRP46 [K12590]
  EXOSC10 (135997381): exosome complex exonuclease RRP6 [K12591; EC 3.1.13.-]
  C1D (135986766): exosome complex protein LRP1 [K12592]
  MPHOSPH6 (135992141): M-phase phosphoprotein 6, animal type [K12593]
  ZCCHC7 (136002002): protein AIR1/2 [K12597]
  MTREX (136001289): ATP-dependent RNA helicase DOB1 [K12598; EC 5.6.2.6]
  SKIC2 (136000772): antiviral helicase SKI2 [K12599; EC 5.6.2.6]
  SKIC3 (136001703): superkiller protein 3 [K12600]
  SKIC8 (135992459): WD repeat-containing protein 61 [K12602]
  CNOT6L (135988021): CCR4-NOT transcription complex subunit 6 [K12603; EC 3.1.13.4]
  CNOT6 (135993930): CCR4-NOT transcription complex subunit 6 [K12603; EC 3.1.13.4]
  CNOT1 (135991850): CCR4-NOT transcription complex subunit 1 [K12604]
  CNOT2 (135989921): CCR4-NOT transcription complex subunit 2 [K12605]
  CNOT9 (135990157): CCR4-NOT transcription complex subunit 9 [K12606]
  CNOT10 (135985292): CCR4-NOT transcription complex subunit 10 [K12607]
  DCP1B (135984544): mRNA-decapping enzyme 1B [K12611; EC 3.-.-.-]
  DCP2 (136002270): mRNA-decapping enzyme subunit 2 [K12613; EC 3.6.1.62]
  DDX6 (135998813): ATP-dependent RNA helicase DDX6/DHH1 [K12614; EC 5.6.2.7]
  EDC3 (135992739): enhancer of mRNA-decapping protein 3 [K12615]
  EDC4 (135992079): enhancer of mRNA-decapping protein 4 [K12616]
  PATL1 (135989128): DNA topoisomerase 2-associated protein PAT1 [K12617]
  XRN1 (135991683): 5'-3' exoribonuclease 1 [K12618; EC 3.1.13.-]
  XRN2 (135986687): 5'-3' exoribonuclease 2 [K12619; EC 3.1.13.-]
  LSM1 (135998403): U6 snRNA-associated Sm-like protein LSm1 [K12620]
  LSM2 (136000847): U6 snRNA-associated Sm-like protein LSm2 [K12621]
  LSM3 (135993123): U6 snRNA-associated Sm-like protein LSm3 [K12622]
  LSM4 (135998994): U6 snRNA-associated Sm-like protein LSm4 [K12623]
  LSM5 (135985643): U6 snRNA-associated Sm-like protein LSm5 [K12624]
  LSM6 (135988576): U6 snRNA-associated Sm-like protein LSm6 [K12625]
  LSM7 (135999089): U6 snRNA-associated Sm-like protein LSm7 [K12626]
  LSM8 (135995021): U6 snRNA-associated Sm-like protein LSm8 [K12627]
  PABPC1 (135984745): polyadenylate-binding protein [K13126]
  PABPC1L (135994820): polyadenylate-binding protein [K13126]
  PABPC4 (135997739): polyadenylate-binding protein [K13126]
  DHX36 (135991505): ATP-dependent RNA helicase DHX36 [K14442; EC 5.6.2.6]
  BTG1 (135987181): protein Tob/BTG [K14443]
  135993121: protein Tob/BTG [K14443]
  TOB1 (135996007): protein Tob/BTG [K14443]
  BTG2 (135997160): protein Tob/BTG [K14443]
  BTG4 (135998890): protein Tob/BTG [K14443]
  TOB2 (135999480): protein Tob/BTG [K14443]
  135999757: U8 snoRNA-decapping enzyme [K16855; EC 3.6.1.62, 3.6.1.64]
  DIS3L (135992661): DIS3-like exonuclease 1 [K18681; EC 3.1.13.-]
